Carbohydrate-active enzymes of one genome, by CAZy family (locus or protein name [GenBank protein]).
Glycoside Hydrolases (GH) in 59 proteins; GlycosylTransferases (GT) in 59 proteins; Carbohydrate Esterases (CE) in 5 proteins; Carbohydrate-Binding Modules (CBM) in 14 proteins

GH2 (1): KB553_22980 [UCA59833.1]
GH3 (5): KB553_18725 [UCA59049.1]; KB553_00780 [UCA60080.1]; KB553_06130 (BglX) [UCA61105.1]; KB553_07265 [UCA61324.1]; KB553_02140 (BglX) [UCA60339.1]
GH5+CBM13 (1): KB553_00815 [UCA60086.1]
GH5+CBM6 (1): KB553_06020 [UCA61085.1]
GH10 (1): KB553_00840 [UCA60091.1]
GH13 (5): KB553_21945 [UCA59634.1]; KB553_12295 [UCA57843.1]; KB553_00140 [UCA59953.1]; KB553_11105 [UCA62040.1]; KB553_08600 [UCA61579.1]
GH16 (1): KB553_02145 [UCA60340.1]
GH18 (1): KB553_17040 [UCA58745.1]
GH18+CE4+GT2 (1): KB553_21775 [UCA59601.1]
GH19 (1): KB553_21995 [UCA59644.1]
GH20 (1): KB553_22960 [UCA59829.1]
GH23 (1): KB553_21095 [UCA59486.1]
GH24 (1): KB553_22175 [UCA59678.1]
GH25 (1): KB553_11660 [UCA62149.1]
GH29 (1): KB553_01935 [UCA60298.1]
GH30 (3): KB553_02135 [UCA60338.1]; KB553_02150 [UCA60341.1]; KB553_00775 [UCA60079.1]
GH31 (1): KB553_00735 [UCA60071.1]
GH37 (1): KB553_11370 [UCA62092.1]
GH43 (2): KB553_18305 [UCA58988.1]; KB553_00845 [UCA60092.1]
GH43+CBM6 (3): KB553_00755 [UCA60075.1]; KB553_00750 [UCA60074.1]; KB553_00740 [UCA60072.1]
GH43+CBM91 (2): KB553_00725 [UCA60069.1]; KB553_00720 [UCA60068.1]
GH51 (1): KB553_00785 [UCA60081.1]
GH67 (1): KB553_00850 [UCA60093.1]
GH73+CBM50+CBM50 (1): KB553_08665 [UCA61592.1]
GH92 (3): KB553_17030 [UCA58743.1]; KB553_17050 [UCA58747.1]; KB553_18795 [UCA59062.1]
GH95 (1): KB553_00715 [UCA60067.1]
GH97 (2): KB553_00105 [UCA59946.1]; KB553_00760 [UCA60076.1]
GH99 (1): KB553_12775 [UCA57929.1]
GH109 (1): KB553_07075 [UCA61286.1]
GH115 (1): KB553_00770 [UCA60078.1]
GH125 (1): KB553_17035 [UCA58744.1]
GH130 (2): KB553_17025 [UCA58742.1]; KB553_06340 [UCA61145.1]
GH144 (1): KB553_06140 [UCA61107.1]
GH146 (1): KB553_00825 [UCA60088.1]
GH171 (1): KB553_08500 [UCA61560.1]
GHnc (2): KB553_18425 [UCA59010.1]; KB553_06425 [UCA61160.1]
GT1 (1): KB553_18370 [UCA59000.1]
GT1+GT1 (1): KB553_07455 [UCA61362.1]
GT2 (25): KB553_17500 [UCA58836.1]; KB553_12965 [UCA57965.1]; KB553_13740 [UCA58113.1]; KB553_17570 [UCA58850.1]; KB553_17525 [UCA58841.1]; KB553_17125 [UCA58762.1]; KB553_17495 [UCA58835.1]; KB553_17465 [UCA58829.1]; KB553_17510 [UCA58838.1]; KB553_21400 [UCA59533.1]; KB553_22655 [UCA59770.1]; KB553_17550 [UCA58846.1]; KB553_17505 [UCA58837.1]; KB553_15515 [UCA58449.1]; KB553_13555 [UCA58076.1]; KB553_09330 [UCA61718.1]; KB553_09835 [UCA61804.1]; KB553_10370 [UCA61900.1]; KB553_04395 [UCA60773.1]; KB553_09240 (fragment) [UCA61706.1]; KB553_09535 [UCA61755.1]; KB553_20750 [UCA62220.1]; KB553_04775 [UCA60846.1]; KB553_03175 [UCA60537.1]; KB553_10375 [UCA61901.1]
GT4 (13): KB553_17460 [UCA58828.1]; KB553_18720 (BshA) [UCA59048.1]; KB553_13120 [UCA57995.1]; KB553_13130 [UCA57997.1]; KB553_13125 (fragment) [UCA57996.1]; KB553_15500 [UCA58446.1]; KB553_17565 [UCA58849.1]; KB553_17440 [UCA58824.1]; KB553_06345 [UCA61146.1]; KB553_09695 [UCA61784.1]; KB553_10355 [UCA61897.1]; KB553_03185 [UCA60539.1]; KB553_05085 [UCA60907.1]
GT5 (2): KB553_20310 (fragment) [UCA59338.1]; KB553_04820 [UCA60855.1]
GT14 (1): KB553_06395 [UCA61155.1]
GT19 (1): KB553_12780 (LpxB) [UCA57930.1]
GT28 (1): KB553_14940 (MurG) [UCA58340.1]
GT30 (1): KB553_12975 [UCA57967.1]
GT35 (1): KB553_20235 (GlgP) [UCA59327.1]
GT51 (2): KB553_16735 [UCA58685.1]; KB553_06310 (MtgA) [UCA61140.1]
GT119 (2): KB553_16815 (RodA) [UCA58701.1]; KB553_14935 [UCA58339.1]
GT122 (1): KB553_13575 [UCA58080.1]
GTnc (6): KB553_22010 (fragment) [UCA59647.1]; KB553_17560 [UCA58848.1]; KB553_16340 [UCA58608.1]; KB553_13135 (fragment) [UCA57998.1]; KB553_10385 [UCA61903.1]; KB553_08230 [UCA61513.1]
CE4 (1): KB553_13715 [UCA58108.1]
CE11 (1): KB553_10285 [UCA61884.1]
CE14 (1): KB553_12910 (Bshb1) [UCA57954.1]
CE20 (1): KB553_00830 [UCA60089.1]
CBM20+CBM20+GH77 (1): KB553_18595 [UCA59024.1]
CBM48+GH13 (1): KB553_04825 (GlgB) [UCA60856.1]
CBM50+CBM50+CBM50+CBM50 (1): KB553_17660 [UCA58868.1]
CBM51+GH27 (1): KB553_00745 [UCA60073.1]
CBM98+CBM48+GH13 (1): KB553_14295 [UCA58221.1]

Name of this entry: Chryseobacterium rhizoplanae XL97.